Purine nucleoside salvage in Roseateles toxinivorans

Class: Purine metabolism. Proteins placed by automatic annotation (unreviewed entries).

Other members. Genes: DES47_102894 (A0A4R6QQX7)
